UDP-α-D-galacturonate biosynthesis II (from D-galacturonate)

Organism: Kalanchoe fedtschenkoi
Source: KfedtschenkoiCyc enzyme list, placed on PMN pathways by enzyme name (computationally predicted pathway/genome database)

Reaction steps:
1. aldehydo-D-galacturonate <=> D-galactopyranuronate (RXN-14753; spontaneous)
2. D-galactopyranuronate + ATP => H+ + α-D-galacturonate 1-phosphate + ADP (EC 2.7.1.44; GALACTURONOKINASE-RXN)
   enzyme: D-galacturonokinase, encoded by Kaladp0809s0078
3. H+ + α-D-galacturonate 1-phosphate + UTP => UDP-α-D-galacturonate + diphosphate (RXN-3)
   no enzyme is linked to this step in the database

Genes (1): Kaladp0809s0078

Identifier: PWY-4
Synonyms: UDP-D-galacturonate biosynthesis (salvage pathway)
Pathway class: UDP-sugar Biosynthesis
Linked pathways: UDP-α-D-galacturonate -> homogalacturonan biosynthesis
Evidence in the reference record: experimental
References: PMID 14479162, 13752745, 14479161

Summary (from the reference record of this pathway):
General Information: Galacturonate (GalA) is a major sugar residue of plant pectic polysaccharides and a minor component of some plant arabinogalactan proteins (Darvill et al., 1980; Yates et al., 1996). GalA is also found in various cell-surface polysaccharides of different Gram negative bacteria (for review see [PMID 15563616]). The existence of GalA is not restricted to Gram-negative bacteria being present in the capsular polysaccharide of the Gram-positive human pathogen type-I Streptococcus pneumoniae, as well as in certain polysaccharides of the Cyanobacterium spp.. The synthesis of GalA-containing polymers requires UDP-α-D-galacturonate (UDP-GalA). The formation of UDP-D-GalA occurs via two routes: a) a salvage pathway leading to the formation of UDP-D-GalA from free galacturonate (this pathway), and b) a de novo synthesis route involving the epimerisation of UDP-D-glucuronate by a UDP-D-glucuronate 4-epimerase (UDP-α-D-galacturonate biosynthesis I (from UDP-D-glucuronate)). In plants, the primary role of the sugar salvage pathways is presumed to be in the recycling of sugars derived from the turnover of macromolecules such as polysaccharides, galactolipids and proteoglycans, which have sugar components. Key Notes on the Enzymes: The galacturonokinase and UDP-D-galacturonate pyrophosphorylase activities characterizing this pathway have been found in plants from extracts of Phaseolus aureus; unfortunately, further enzymatic characterization is not available at this time.
